Organism: Psychrobacter piscatorii. Proteins placed by automatic annotation (unreviewed entries).

Other members. Genes: AS194_01380 (A0A0T6DRS2)

Pathway: ppGpp biosynthesis (purine metabolism) in Psychrobacter piscatorii.
